Organism: Chlamydomonas reinhardtii
Source: MapMan bin assignment (MapMan 3, JGI v5.5)

Genes assigned to this bin (1):
- CHLRE_10g423450v5 (uncharacterized protein)

MapMan bin: minor CHO metabolism > galactose;stress > abiotic > drought/salt;Co-factor and vitamine metabolism > pantothenate > phosphopantothenoylcysteine decarboxylase (PPCDC);Co-factor and vitamine metabolism > pantothenate
Parent bin: minor CHO metabolism > galactose;stress > abiotic > drought/salt;Co-factor and vitamine metabolism > pantothenate > phosphopantothenoylcysteine decarboxylase (PPCDC);Co-factor and vitamine metabolism
